Organism: endosymbiont of Bathymodiolus septemdierum Myojin knoll, genome GCF_001547755.1 (Gammaproteobacteria); 8 of 12 orthologous groups of one pathway present.

- AtpA, FoF1-type ATP synthase, alpha subunit (COG0056; EC 7.1.2.2): BSEPE_RS07570 (WP_066045815.1, 513 aa)
- AtpD, FoF1-type ATP synthase, beta subunit (COG0055; EC 7.1.2.2): BSEPE_RS07580 (WP_066045821.1, 460 aa)
- AtpG, FoF1-type ATP synthase, gamma subunit (COG0224; EC 7.1.2.2): BSEPE_RS07575 (WP_066045818.1, 287 aa)
- AtpH, FoF1-type ATP synthase, delta subunit (COG0712; EC 7.1.2.2): BSEPE_RS07565 (WP_066045810.1, 182 aa)
- AtpC, FoF1-type ATP synthase, epsilon subunit (COG0355; EC 7.1.2.2): BSEPE_RS07585 (WP_066045824.1, 137 aa)
- AtpB, FoF1-type ATP synthase, membrane subunit a (COG0356; EC 7.1.2.2): BSEPE_RS07550 (WP_066045801.1, 288 aa)
- AtpF, FoF1-type ATP synthase, membrane subunit b or b' (COG0711; EC 7.1.2.2): BSEPE_RS07560 (WP_066045807.1, 156 aa)
- AtpE, FoF1-type ATP synthase, membrane subunit c/Archaeal/vacuolar-type H+-ATPase, subunit K (COG0636; EC 7.1.2.2): BSEPE_RS07555 (WP_066045805.1, 79 aa)
Not found in this genome: AtpI (COG3312), AtpZ (COG5336), Atp1 (COG5756), AtpR (COG5757)

Pathway or system: FoF1-type ATP synthase.
